A KEGG organism pathway
Organism: Megalopta genalis (Eukaryotes > Animals > Insects > Hymenoptera)
Genes are placed on KEGG's reference pathway by orthology. The organism may not use every step.

## Interactions and regulation (reference wiring, genes placed by orthology)
  Nrg binds Nrg.
  Nrg activates PlexB/PlexA and 117220538 [ANK2]/117220855 [ANK2].
  117220538 [ANK2]/117220855 [ANK2] binds kst/beta-Spec/alpha-Spec.
  Fak activates Src64B.
  Src64B activates Rho1.
  Src64B activates 117227893 [UNC5]/117227895 [UNC5] by phosphorylation.
  117227893 [UNC5]/117227895 [UNC5] activates 117227483 [PTPN11].
  Fak activates 117227893 [UNC5]/117227895 [UNC5] by phosphorylation.
  Pak3 activates 117219274 [CDC42]/117229082 [CDC42] and Mtl/Rac1/117220713 [RAC1].
  sl activates D-myo-Inositol 1,4,5-trisphosphate.
  cno activates Rap1.
  117218896 [RAPGEF2] activates Rap1.
  sli binds 117227468 [ROBO2].
  117227468 [ROBO2] activates 117228143 [SRGAP] and Abl.
  117227468 [ROBO2] inhibits Akt.
  Abl inhibits arm by phosphorylation.
  117228143 [SRGAP] inhibits 117219274 [CDC42]/117229082 [CDC42] and Rho1.
  Akt inhibits 117221214 [GSK3B] by phosphorylation.
  117221214 [GSK3B] inhibits arm by phosphorylation.
  117229230 [AIP3] activates Rap1.
  117228143 [SRGAP] inhibits the complex of zip + sqh/Mlc-c.
  The complex of 117223625 [WASL] + Pak3/mbt activates 117218341 [ACTB_G1] group (117218341 [ACTB_G1], 117218342 [ACTB_G1], 117218343 [ACTB_G1], 117224629 [ACTB_G1], 117227556 [ACTB_G1]).
  cora binds alpha-Spec.
  117219274 [CDC42]/117229082 [CDC42] activates IRSp53.
  IRSp53 indirectly activates 117218341 [ACTB_G1] group.
  Pax inhibits Arf51F.
  Arf51F activates Mtl/Rac1/117220713 [RAC1].
  Lar binds Lar.
  Lar activates Liprin-alpha and the complex of ckn + CASK/117224898 [CASK].
  Liprin-alpha activates Grip.
  sns binds sns and 117217765 [KIRREL].
  117217765 [KIRREL] activates pyd, dock, the complex of 117225424 [PARD3] + aPKC and CASK/117224898 [CASK].
  dock indirectly activates 117223625 [WASL].
  117223625 [WASL] indirectly activates Arpc5 group (Arpc5, Arpc4, Arpc3A, Arpc1, Arp3, Arp2, Arpc2).
  Arpc5 group activates 117218341 [ACTB_G1] group.
  pyd indirectly activates 117229230 [AIP3].
  117229230 [AIP3] activates 117218341 [ACTB_G1] group.
  sns activates pyd, dock and the complex of 117225424 [PARD3] + aPKC.
  117217765 [KIRREL] binds sns and 117217765 [KIRREL].
  Rho1 group (Rho1, Mtl, Rac1, 117220713 [RAC1]) indirectly activates Fak, Pax and 117221146 [MYLK].
  Rho1 group activates Actn.
  Actn binds 117218341 [ACTB_G1] group.
  Pkc53E indirectly activates 117222146 [P38], bsk and rl.
  Dok indirectly activates vap.
  cno activates smash, Actn, CAP, Vinc and 117219274 [CDC42]/117229082 [CDC42].
  smash activates 117218341 [ACTB_G1] group.
  Actn activates 117218341 [ACTB_G1] group.
  117219274 [CDC42]/117229082 [CDC42] indirectly activates 117229218 [IQGAP1].
  Rap1 indirectly activates 117229218 [IQGAP1].
  CAP activates 117218341 [ACTB_G1] group.
  Vinc activates 117218341 [ACTB_G1] group.
  CASK/117224898 [CASK] indirectly activates 117218341 [ACTB_G1] group.
  vari indirectly activates 117218341 [ACTB_G1] group.
  sl indirectly activates Calcium cation.
  sl indirectly activates rl.
  cora indirectly activates 117218341 [ACTB_G1] group.
  drk activates 117219714 [LCP2].
  drk indirectly activates Pi3K21B/Pi3K92E.
  Pi3K21B/Pi3K92E indirectly activates Akt.
  117219714 [LCP2] indirectly activates Vav.
  Vav indirectly activates sl.
  Pi3K21B/Pi3K92E indirectly activates Pdk1/117223605 [PDPK1].
  Pdk1/117223605 [PDPK1] indirectly activates Akt.

## Genes
  Nrg (117221265): neuroglian isoform X1 [K06756]
  117220538: microtubule-associated protein futsch isoform X1 [K09255]
  117220855: ankyrin-2-like isoform X1 [K09255]
  alpha-Spec (117218049): spectrin alpha chain isoform X1 [K06114]
  kst (117224380): spectrin beta chain, non-erythrocytic 5 isoform X1 [K06115]
  beta-Spec (117224762): spectrin beta chain isoform X1 [K06115]
  117218341: actin, clone 205-like isoform X1 [K05692]
  117218342: actin, muscle isoform X1 [K05692]
  117218343: actin, clone 205-like [K05692]
  117224629: actin-5C [K05692]
  117227556: actin, clone 403-like [K05692]
  PlexB (117224931): plexin-B isoform X1 [K06820]
  PlexA (117227551): plexin-A4 [K06820]
  117218217: tubulin alpha-1 chain-like [K07374]
  117218231: tubulin alpha-3 chain-like isoform X1 [K07374]
  117218513: tubulin alpha-1 chain-like isoform X1 [K07374]
  117220816: tubulin alpha-1 chain-like [K07374]
  117221098: tubulin alpha chain-like isoform X1 [K07374]
  117222486: tubulin alpha-1 chain [K07374]
  117228775: tubulin alpha-4 chain-like [K07374]
  117222960: tubulin beta chain-like [K07375]
  117227190: tubulin beta chain-like [K07375]
  117227191: tubulin beta-1 chain isoform X1 [K07375]
  117227192: tubulin beta chain-like [K07375]
  117227194: tubulin beta-1 chain-like [K07375]
  Cad96Ca (117218328): tyrosine kinase receptor Cad96Ca [K04362; EC 2.7.10.1]
  cora (117220778): mesocentin-like isoform X1 [K23961]
  Fas2 (117217441): fasciclin-2 isoform X1 [K06491]
  Appl (117220221): amyloid-beta-like protein isoform X1 [K04520]
  Nrx-IV (117227880): neurexin-4 isoform X1 [K07380]
  shaker (117222210): potassium voltage-gated channel protein Shaker isoform X1 [K04874]
  117227014: dynein light chain 2, cytoplasmic [K10418]
  Fak (117220828): uncharacterized protein LOC117220828 isoform X1 [K05725; EC 2.7.10.2]
  Src64B (117217416): tyrosine-protein kinase Src64B isoform X1 [K05704; EC 2.7.10.2]
  Rho1 (117229179): ras-like GTP-binding protein Rho1 isoform X1 [K04513]
  Pak3 (117220736): serine/threonine-protein kinase PAK 1 [K04409; EC 2.7.11.1]
  117219274: cdc42 homolog [K04393]
  117229082: cdc42 homolog [K04393]
  117220713: ras-like GTP-binding protein RhoL [K04392]
  Mtl (117222268): ras-related C3 botulinum toxin substrate 1 [K04392]
  Rac1 (117224307): ras-related protein Rac1 [K04392]
  sl (117219131): 1-phosphatidylinositol 4,5-bisphosphate phosphodiesterase gamma-1 isoform X1 [K01116; EC 3.1.4.11]
  117227893: netrin receptor UNC5C-like isoform X1 [K07521]
  117227895: netrin receptor UNC5C-like [K07521]
  117227483: tyrosine-protein phosphatase corkscrew-like isoform X1 [K07293; EC 3.1.3.48]
  sli (117224179): protein slit isoform X1 [K06839]
  117227468: roundabout homolog 2-like isoform X1 [K06754]
  117228143: SLIT-ROBO Rho GTPase-activating protein 1-like isoform X1 [K07526]
  Abl (117220396): tyrosine-protein kinase Abl isoform X1 [K06619; EC 2.7.10.2]
  Akt (117225390): RAC serine/threonine-protein kinase isoform X1 [K04456; EC 2.7.11.1]
  117221214: glycogen synthase kinase-3 beta-like isoform X1 [K03083; EC 2.7.11.26]
  arm (117222540): armadillo segment polarity protein isoform X1 [K02105]
  117221199: CDK5 and ABL1 enzyme substrate 2 [K28621]
  sns (117225318): nephrin-like [K24496]
  117223625: neural Wiskott-Aldrich syndrome protein-like [K23612]
  mbt (117229131): serine/threonine-protein kinase PAK mbt [K05736; EC 2.7.11.1]
  zip (117227038): myosin heavy chain, non-muscle isoform X1 [K10352]
  sqh (117222801): myosin regulatory light chain sqh [K12757]
  Mlc-c (117228013): myosin-2 essential light chain isoform X1 [K12751]
  117227091: slit homolog 2 protein-like [K06850]
  IRSp53 (117225984): trichohyalin [K05627]
  Pax (117217619): paxillin isoform X1 [K05760]
  Arf51F (117229756): ADP-ribosylation factor 6 isoform X1 [K07941]
  117217765: irregular chiasm C-roughest protein-like isoform X1 [K25874]
  pyd (117224131): tight junction protein ZO-1-like isoform X1 [K05701]
  117229230: membrane-associated guanylate kinase, WW and PDZ domain-containing protein 1-like isoform X1 [K05631]
  dock (117229005): cytoplasmic protein NCK1 isoform X1 [K19862]
  Arp2 (117221581): actin-related protein 2 isoform X1 [K17260]
  Arp3 (117222081): actin-related protein 3 [K18584]
  Arpc1 (117228624): actin-related protein 2/3 complex subunit 1A-B isoform X1 [K05757]
  Arpc2 (117228762): LOW QUALITY PROTEIN: probable actin-related protein 2/3 complex subunit 2 [K05758]
  Arpc3A (117220850): actin-related protein 2/3 complex subunit 3 [K05756]
  Arpc4 (117225585): actin-related protein 2/3 complex subunit 4 [K05755]
  Arpc5 (117218749): actin-related protein 2/3 complex subunit 5-C [K05754]
  117225424: partitioning defective 3 homolog [K04237]
  aPKC (117228078): atypical protein kinase C isoform X1 [K06069; EC 2.7.11.13]
  CASK (117224896): peripheral plasma membrane protein CASK isoform X1 [K06103; EC 2.7.11.1]
  117224898: peripheral plasma membrane protein CASK-like isoform X1 [K06103; EC 2.7.11.1]
  Pkc53E (117229893): protein kinase C, brain isozyme isoform X1 [K02677; EC 2.7.11.13]
  117222146: mitogen-activated protein kinase p38b-like isoform X1 [K04441; EC 2.7.11.24]
  bsk (117217903): stress-activated protein kinase JNK [K04440; EC 2.7.11.24]
  rl (117223182): mitogen-activated protein kinase 1 [K04371; EC 2.7.11.24]
  117221146: calcium/calmodulin-dependent protein kinase cmkA-like [K00907; EC 2.7.11.18]
  Actn (117230008): alpha-actinin, sarcomeric isoform X1 [K05699]
  Dok (117229293): docking protein 1 [K20234]
  vap (117229474): ras GTPase-activating protein 1 [K04352]
  117222989: tyrosine-protein kinase CSK-like [K05728; EC 2.7.10.4]
  Pi3K92E (117229750): phosphatidylinositol 4,5-bisphosphate 3-kinase catalytic subunit delta isoform [K00922; EC 2.7.1.153]
  Pi3K21B (117229216): uncharacterized protein LOC117229216 isoform X1 [K02649]
  drk (117222939): protein enhancer of sevenless 2B [K04364]
  117223605: 3-phosphoinositide-dependent protein kinase 1-like [K06276; EC 2.7.11.1]
  Pdk1 (117223651): putative 3-phosphoinositide-dependent protein kinase 2 [K06276; EC 2.7.11.1]
  117229172: integrin alpha-PS3-like [K06483]
  mys (117225515): integrin beta-PS [K05719]
  117229200: integrin beta-PS-like [K05719]
  cno (117218024): afadin [K05702]
  117218896: rap guanine nucleotide exchange factor 2-like isoform X1 [K08018]
  Rap1 (117221961): ras-related protein Rap1 [K04353]
  Lar (117226318): tyrosine-protein phosphatase Lar isoform X1 [K05695; EC 3.1.3.48]
  NLG-4 (117217572): neuroligin-4, X-linked isoform X1 [K07378]
  Nlg3 (117217605): neuroligin-4, X-linked-like [K07378]
  117219848: neuroligin-1-like [K07378]
  NLG-5 (117224505): neuroligin-4, Y-linked-like [K07378]
  Liprin-alpha (117226286): liprin-alpha-1 isoform X1 [K26226]
  Grip (117226776): glutamate receptor-interacting protein 1 isoform X1 [K20251]
  ckn (117226472): caskin-1 isoform X1 [K21952]
  117221675: uncharacterized protein LOC117221675 isoform X1 [K20128]
  smash (117220404): uncharacterized protein LOC117220404 isoform X1 [K06084]
  CAP (117219477): uncharacterized protein LOC117219477 [K06086]
  Vinc (117219544): vinculin [K05700]
  117229218: ras GTPase-activating-like protein IQGAP1 [K16848]
  vari (117225258): MAGUK p55 subfamily member 6 isoform X1 [K28619]
  117219714: lymphocyte cytosolic protein 2-like isoform X1 [K07361]
  Vav (117221358): protein vav isoform X1 [K05730]
  Arr2 (117220234): arrestin homolog [K13805]
  Dsor1 (117223562): dual specificity mitogen-activated protein kinase kinase dSOR1 isoform X1 [K04368; EC 2.7.12.2]
  117219535: TNF receptor-associated factor 6-like [K03175; EC 2.3.2.27]

This pathway is IgSF CAM signaling - Megalopta genalis.
KEGG pathway mgen04517
